Pathway: Citrate cycle (TCA cycle) - Nisaea acidiphila
KEGG pathway naci00020
Organism: Nisaea acidiphila (Prokaryotes > Bacteria > Alphaproteobacteria > Nisaea)
Genes are placed on KEGG's reference pathway by orthology. The organism may not use every step.
Class: Metabolism > Carbohydrate metabolism

[Citrate cycle (TCA cycle, Krebs cycle) (module M00009, complete in this genome)]
(1) Acetyl-CoA + Oxaloacetate <=> Citrate. Citrate + CoA <=> Acetyl-CoA + H2O + Oxaloacetate (R00351, EC 2.3.3.1). Catalysed by citrate synthase: NUH88_01415.
(2) Citrate <=> Isocitrate. Citrate <=> cis-Aconitate + H2O (R01325, EC 4.2.1.3). Catalysed by aconitate hydratase: acnA (NUH88_20030); aconitate hydratase 2 / 2-methylisocitrate dehydratase: NUH88_02595. Then: Isocitrate <=> cis-Aconitate + H2O (R01900, EC 4.2.1.3). Catalysed by aconitate hydratase: acnA; aconitate hydratase 2 / 2-methylisocitrate dehydratase: NUH88_02595. Alternatively: Citrate <=> Isocitrate (R01324, EC 4.2.1.3). Catalysed by aconitate hydratase: acnA; aconitate hydratase 2 / 2-methylisocitrate dehydratase: NUH88_02595.
(3) Isocitrate => 2-Oxoglutarate. Isocitrate + NADP+ <=> Oxalosuccinate + NADPH + H+ (R01899, EC 1.1.1.42). Catalysed by isocitrate dehydrogenase: NUH88_04550. Then: Oxalosuccinate <=> 2-Oxoglutarate + CO2 (R00268, EC 1.1.1.42). Catalysed by isocitrate dehydrogenase: NUH88_04550. Alternatively: Isocitrate + NADP+ <=> 2-Oxoglutarate + CO2 + NADPH + H+ (R00267, EC 1.1.1.42). Catalysed by isocitrate dehydrogenase: NUH88_04550.
(4) 2-Oxoglutarate + Enzyme N6-(lipoyl)lysine => [Dihydrolipoyllysine-residue succinyltransferase] S-succinyldihydrolipoyllysine. 2-Oxoglutarate + Thiamin diphosphate <=> 3-Carboxy-1-hydroxypropyl-ThPP + CO2 (R00621, EC 1.2.4.2). Catalysed by 2-oxoglutarate dehydrogenase E1 component: NUH88_11595. Then: 3-Carboxy-1-hydroxypropyl-ThPP + Enzyme N6-(lipoyl)lysine <=> [Dihydrolipoyllysine-residue succinyltransferase] S-succinyldihydrolipoyllysine + Thiamin diphosphate (R03316, EC 1.2.4.2). Catalysed by 2-oxoglutarate dehydrogenase E1 component: NUH88_11595. Alternatively: 2-Oxoglutarate + Enzyme N6-(lipoyl)lysine <=> [Dihydrolipoyllysine-residue succinyltransferase] S-succinyldihydrolipoyllysine + CO2 (R01700, EC 1.2.4.2). Catalysed by 2-oxoglutarate dehydrogenase E1 component: NUH88_11595.
(5) [Dihydrolipoyllysine-residue succinyltransferase] S-succinyldihydrolipoyllysine <=> Succinyl-CoA + Enzyme N6-(dihydrolipoyl)lysine. Succinyl-CoA + Enzyme N6-(dihydrolipoyl)lysine <=> CoA + [Dihydrolipoyllysine-residue succinyltransferase] S-succinyldihydrolipoyllysine (R02570, EC 2.3.1.61). Catalysed by 2-oxoglutarate dehydrogenase E2 component (dihydrolipoamide succinyltransferase): odhB (NUH88_11600).
(6) Enzyme N6-(dihydrolipoyl)lysine <=> Enzyme N6-(lipoyl)lysine. Enzyme N6-(dihydrolipoyl)lysine + NAD+ <=> Enzyme N6-(lipoyl)lysine + NADH + H+ (R07618, EC 1.8.1.4). Catalysed by dihydrolipoyl dehydrogenase: lpdA (NUH88_00550), lpdA (NUH88_11605).
(7) Succinyl-CoA <=> Succinate. ATP + Succinate + CoA <=> ADP + Orthophosphate + Succinyl-CoA (R00405, EC 6.2.1.5). Catalysed by succinyl-CoA synthetase alpha subunit: sucD (NUH88_11590); succinyl-CoA synthetase beta subunit: sucC (NUH88_11585).
(8) Succinate <=> Fumarate. Quinone + Succinate <=> Hydroquinone + Fumarate (R02164, EC 1.3.5.1). Catalysed by succinate dehydrogenase flavoprotein subunit: sdhA (NUH88_11545); succinate dehydrogenase iron-sulfur subunit: NUH88_11550; succinate dehydrogenase cytochrome b subunit: sdhC (NUH88_11535); succinate dehydrogenase membrane anchor subunit: sdhD (NUH88_11540); succinate dehydrogenase flavoprotein subunit: NUH88_12365; succinate dehydrogenase iron-sulfur subunit: NUH88_12380; succinate dehydrogenase subunit C: NUH88_12375; succinate dehydrogenase subunit D: NUH88_12370.
(9) Fumarate <=> (S)-Malate. (S)-Malate <=> Fumarate + H2O (R01082, EC 4.2.1.2). Catalysed by fumarate hydratase, class I: NUH88_18970; fumarate hydratase, class II: fumC (NUH88_16240).
(10) (S)-Malate <=> Oxaloacetate. (S)-Malate + NAD+ <=> Oxaloacetate + NADH + H+ (R00342, EC 1.1.1.37). Catalysed by malate dehydrogenase: mdh (NUH88_11580).

[Pyruvate oxidation, pyruvate => acetyl-CoA (module M00307, complete in this genome)]
(1) Pyruvate + Thiamin diphosphate => 2-(alpha-Hydroxyethyl)thiamine diphosphate. Pyruvate + Thiamin diphosphate <=> 2-(alpha-Hydroxyethyl)thiamine diphosphate + CO2 (R00014, EC 1.2.4.1). Catalysed by pyruvate dehydrogenase E1 component subunit alpha: pdhA (NUH88_00565); pyruvate dehydrogenase E1 component subunit beta: NUH88_00560; pyruvate dehydrogenase E1 component: NUH88_02450.
(2) 2-(alpha-Hydroxyethyl)thiamine diphosphate + Enzyme N6-(lipoyl)lysine <=> [Dihydrolipoyllysine-residue acetyltransferase] S-acetyldihydrolipoyllysine + Thiamin diphosphate (R03270, EC 1.2.4.1). Catalysed by pyruvate dehydrogenase E1 component subunit alpha: pdhA; pyruvate dehydrogenase E1 component subunit beta: NUH88_00560; pyruvate dehydrogenase E1 component: NUH88_02450.
(3) [Dihydrolipoyllysine-residue acetyltransferase] S-acetyldihydrolipoyllysine <=> Acetyl-CoA + Enzyme N6-(dihydrolipoyl)lysine. Acetyl-CoA + Enzyme N6-(dihydrolipoyl)lysine <=> CoA + [Dihydrolipoyllysine-residue acetyltransferase] S-acetyldihydrolipoyllysine (R02569, EC 2.3.1.12). Catalysed by pyruvate dehydrogenase E2 component (dihydrolipoyllysine-residue acetyltransferase): NUH88_00555.
* Alternative to steps 1-3: Pyruvate => Acetyl-CoA. Pyruvate + CoA + NAD+ <=> Acetyl-CoA + CO2 + NADH + H+ (R00209, EC 1.2.1.104). Catalysed by pyruvate dehydrogenase E1 component subunit alpha: pdhA; pyruvate dehydrogenase E1 component subunit beta: NUH88_00560; pyruvate dehydrogenase E1 component: NUH88_02450; dihydrolipoyl dehydrogenase: lpdA; pyruvate dehydrogenase E2 component (dihydrolipoyllysine-residue acetyltransferase): NUH88_00555.
(4) Enzyme N6-(dihydrolipoyl)lysine <=> Enzyme N6-(lipoyl)lysine. Reaction R07618 (lpdA), as in step 6 of module M00009.

[Further reactions]
* Oxaloacetate => Phosphoenolpyruvate. ATP + Oxaloacetate <=> ADP + Phosphoenolpyruvate + CO2 (R00341, EC 4.1.1.49). Catalysed by phosphoenolpyruvate carboxykinase (ATP): NUH88_09035.

[Modules complete in this genome]
* Citrate cycle, first carbon oxidation, oxaloacetate => 2-oxoglutarate (M00010)
* Citrate cycle, second carbon oxidation, 2-oxoglutarate => oxaloacetate (M00011)
* Gluconeogenesis, oxaloacetate => fructose-6P (M00003)
* Citrate cycle (TCA cycle, Krebs cycle) (M00009)
* Pyruvate oxidation, pyruvate => acetyl-CoA (M00307)
